# Selenocompound metabolism - Candidatus Sulfurimonas baltica
KEGG pathway sbal00450
Organism: Candidatus Sulfurimonas baltica (Prokaryotes > Bacteria > Campylobacterota > Sulfurimonas)
Genes are placed on KEGG's reference pathway by orthology. The organism may not use every step.
Class: Metabolism > Metabolism of other amino acids

Reactions
  Hydrogen selenide => Selenophosphoric acid. ATP + Hydrogen selenide + H2O <=> AMP + Selenophosphoric acid + Orthophosphate (R03595, EC 2.7.9.3). Catalysed by selenide, water dikinase: selD (HUE88_08255).
  L-Seryl-tRNA(Sec) + Selenophosphoric acid => L-Selenocysteinyl-tRNA(Sec). L-Seryl-tRNA(Sec) + Selenophosphoric acid <=> L-Selenocysteinyl-tRNA(Sec) + Orthophosphate (R08219, EC 2.9.1.1). Catalysed by L-seryl-tRNA(Ser) seleniumtransferase: HUE88_08265.
  Selenate => Adenylyl selenate. ATP + Selenate <=> Diphosphate + Adenylyl selenate (R04929, EC 2.7.7.4). Catalysed by sulfate adenylyltransferase: HUE88_02885.
  L-Selenocystathionine => Selenohomocysteine. L-Selenocystathionine + H2O <=> Selenohomocysteine + Ammonia + Pyruvate (R04941, EC 4.4.1.13). Catalysed by cysteine-S-conjugate beta-lyase: HUE88_10585.
  Selenohomocysteine => L-Selenomethionine. Selenohomocysteine + 5-Methyltetrahydropteroyltri-L-glutamate <=> L-Selenomethionine + Tetrahydropteroyltri-L-glutamate (R09365, EC 2.1.1.13). Catalysed by 5-methyltetrahydrofolate--homocysteine methyltransferase: metH (HUE88_13355).
  L-Selenomethionine => Selenomethionyl-tRNA(Met). ATP + L-Selenomethionine + tRNA(Met) <=> AMP + Diphosphate + Selenomethionyl-tRNA(Met) (R04773, EC 6.1.1.10). Catalysed by methionyl-tRNA synthetase: metG (HUE88_06395).
  Selenite => Hydrogen selenide. Hydrogen selenide + 3 NADP+ + 3 H2O <=> Selenite + 3 NADPH + 5 H+ (R03596, EC 1.8.1.9). Catalysed by thioredoxin reductase (NADPH): trxB (HUE88_12135).
  Methylselenic acid => Methaneselenol. 2 NADPH + 2 H+ + Methylselenic acid <=> 2 NADP+ + 2 H2O + Methaneselenol (R09372, EC 1.8.1.9). Catalysed by thioredoxin reductase (NADPH): trxB.
